# Snodgrassella alvi Acer07

Carbohydrate-active enzymes of this genome, by CAZy family (locus or protein name [GenBank protein]).
Taxonomy ID: 1196083
Lineage: cellular organisms; Bacteria; Pseudomonadati; Pseudomonadota; Betaproteobacteria; Neisseriales; Neisseriaceae; Snodgrassella
Glycoside Hydrolases (GH) in 10 proteins; GlycosylTransferases (GT) in 21 proteins; Carbohydrate Esterases (CE) in 1 proteins; Carbohydrate-Binding Modules (CBM) in 5 proteins

GH3 (1): ABVF20_11740 (NagZ) [XEC66779.1]
GH23 (2): ABVF20_04225 [XDA45216.1]; ABVF20_01815 [XDA44883.1]
GH23+CBM50+CBM50 (1): ABVF20_00480 [XDA44718.1]
GH102 (2): ABVF20_07145 (fragment) [XDA45576.1]; ABVF20_14515 [XEC66496.1]
GH103 (1): ABVF20_12590 (MltB) [XDA44555.1]
GHnc (3): ABVF20_08650 (fragment) [XDA44039.1]; ABVF20_14710 [XEC66589.1]; ABVF20_07560 [XDA43893.2]
GT2 (8): ABVF20_07990 [XDA43954.1]; ABVF20_06760 [XDA43793.2]; ABVF20_06690 (fragment) [XDA43781.1]; ABVF20_07440 (fragment) [XDA43876.1]; ABVF20_00640 [XEC66933.1]; ABVF20_14555 [XEC66514.1]; ABVF20_04785 [XDA45285.2]; ABVF20_14475 [XEC66459.1]
GT19 (1): ABVF20_09545 (LpxB) [XDA44157.1]
GT25 (3): ABVF20_06705 (fragment) [XDA43784.1]; ABVF20_14485 [XEC66461.1]; ABVF20_14480 [XEC66460.1]
GT28 (1): ABVF20_04360 (MurG) [XEC67168.1]
GT30 (1): ABVF20_03605 (WaaA) [XEC67123.1]
GT32 (2): ABVF20_07415 (fragment) [XDA43872.1]; ABVF20_07420 [XDA45723.2]
GT51 (2): ABVF20_02980 [XEC67086.1]; ABVF20_12380 (MtgA) [XEC66821.1]
GT104 (1): ABVF20_06390 [XDA45519.2]
GT119 (2): ABVF20_04365 (FtsW) [XEC67169.1]; ABVF20_00885 (RodA) [XEC66948.1]
CE11 (1): ABVF20_07765 (LpxC) [XEC66539.1]
CBM50 (4): ABVF20_11190 [XDA44371.1]; ABVF20_08970 (fragment) [XDA44088.1]; ABVF20_09030 [XDA44092.2]; ABVF20_14790 [XEC66606.1]